Organism: Aureibaculum algae. Proteins placed by automatic annotation (unreviewed entries).

Sub-pathway: (R)-pantoate from 3-methyl-2-oxobutanoate
Step 1 of 2: 3-methyl-2-oxobutanoate hydroxymethyltransferase (EC 2.1.2.11). Genes: panB (FF125_01085, A0A5B7TLN4)
  (6R)-5,10-methylene-5,6,7,8-tetrahydrofolate + 3-methyl-2-oxobutanoate + H2O = 2-dehydropantoate + (6S)-5,6,7,8-tetrahydrofolate [RHEA:11824]

Sub-pathway: beta-alanine from L-aspartate
Step 1 of 1: aspartate 1-decarboxylase (EC 4.1.1.11). Genes: panD (FF125_21120, A0A5B7TXX3)
  L-aspartate + H(+) = beta-alanine + CO2 [RHEA:19497]

Sub-pathway: (R)-pantothenate from (R)-pantoate and beta-alanine
Step 1 of 1: pantoate--beta-alanine ligase (AMP-forming) (EC 6.3.2.1). Genes: panC (FF125_21115, A0A5B7TWS8)
  (R)-pantoate + beta-alanine + ATP = (R)-pantothenate + AMP + diphosphate + H(+) [RHEA:10912]

Pathway: (R)-pantothenate biosynthesis (cofactor biosynthesis) in Aureibaculum algae.
